Target: Mcub
Organism: Rattus norvegicus (translated from human by orthology)
Evidence: text mining, prediction, high-throughput screens or automatic expansion of pathway diagrams; not curated as such by hand
Identifier: F1LUQ0

Text-mined or predicted regulation:
1. Transcription factors without a cited paper, each regulates transcription of Mcub: A0A8I5ZMQ8, E2f4, Fos, Foxa1, Gata2, Gata3, Hnf4a, Tal1, Tfap2c [PAZAR, DoRothEA confidence D]; Ets1, Foxp1, Spi1 [ARACNe-GTEx, PAZAR, DoRothEA confidence D]; Kmt2a [ReMap, DoRothEA confidence D]